A KEGG organism pathway
Organism: Bathycoccus prasinos (Eukaryotes > Plants > Green algae > Mamiellophyceae)
Projected from a reference pathway through KEGG orthologs, so not all of it need apply to this organism.

[Reactions]
L-Kynurenine => 3-Hydroxy-L-kynurenine. L-Kynurenine + Oxygen + NADPH + H+ <=> 3-Hydroxy-L-kynurenine + NADP+ + H2O (R01960, EC 1.14.13.9). Catalysed by kynurenine 3-monooxygenase: Bathy08g02680.
Serotonin => N-Acetylserotonin. Acetyl-CoA + Serotonin <=> CoA + N-Acetylserotonin (R02911, EC 2.3.1.87). Catalysed by aralkylamine N-acetyltransferase: Bathy07g04480, Bathy10g02160.
Indole-3-acetaldehyde => Indole-3-acetate. Indole-3-acetaldehyde + NAD+ + H2O <=> Indole-3-acetate + NADH + H+ (R02678, EC 1.2.1.3). Catalysed by aldehyde dehydrogenase (NAD+): Bathy01g03690, Bathy02g04820.
2-Oxoadipate => Glutaryl-CoA. 2-Oxoadipate + CoA + NAD+ <=> Glutaryl-CoA + CO2 + NADH + H+ (R01933, EC 1.2.1.-). Catalysed by dihydrolipoyl dehydrogenase: Bathy08g04450, Bathy13g00630; 2-oxoglutarate dehydrogenase E2 component (dihydrolipoamide succinyltransferase): Bathy14g01310.
5-Hydroxyindoleacetaldehyde => 5-Hydroxyindoleacetate. 5-Hydroxyindoleacetaldehyde + NAD+ + H2O <=> 5-Hydroxyindoleacetate + H+ + NADH (R04903, EC 1.2.1.3). Catalysed by aldehyde dehydrogenase (NAD+): Bathy01g03690, Bathy02g04820.

This pathway is Tryptophan metabolism - Bathycoccus prasinos.
KEGG pathway bpg00380
Class: Metabolism > Amino acid metabolism
